TCA cycle in Desulfotomaculum thermocisternum DSM 10259
Subsystem of EMBL GEMs Desulfotomaculum thermocisternum DSM 10259, a genome-scale metabolic model of Desulfotomaculum thermocisternum DSM 10259. It holds 3 reactions and 7 genes.
The model file names no subsystems; reactions are grouped by the subsystem or pathway that their identifiers have in BiGG, VMH, KEGG or MetaCyc, so a group may be only a fragment of its pathway.

- ATP + Bicarbonate + Pyruvate -> ADP + H+ + Oxaloacetate + Phosphate in the cytosol. Pyruvate carboxylase (EC 6.4.1.1), encoded by WP_027355712.1 or WP_027356447.1 or WP_084327104.1 or (WP_034634528.1 and WP_084327104.1).
- Fumarate + Menaquinol 6 -> Succinate + Menaquinone 6 in the cytosol. FRD5 (EC 1.3.99.1), encoded by WP_027357188.1 and WP_027357189.1 and WP_027357190.1.
- L-Malate + Menaquinone 6 -> Oxaloacetate + Menaquinol 6 in the cytosol. MDH4 (EC 1.1.99.16), no gene assigned.